Riboflavin metabolism in Atopobiaceae sp1 (metagenomic species pangenome msp_1886)
Subsystem of Gut microbiome atlas model msp_1886, a genome-scale metabolic model of Atopobiaceae sp1 (metagenomic species pangenome msp_1886). It holds 5 reactions.
The model file names no subsystems; reactions are grouped by the subsystem or pathway that their identifiers have in BiGG, VMH, KEGG or MetaCyc, so a group may be only a fragment of its pathway.

1. pyrimidine phosphatase, EC 3.1.3.-
   H2O + 5-Amino-6--5-phosphoribitylaminouracil → Phosphate + H+ + 4--1-D-Ribitylamino-5-aminouracil  (cytosol)

2. 6,7-Dimethyl-8-(1-D-ribityl)lumazine:6,7-dimethyl-8-(1-D-ribityl), EC 2.5.1.9
   4--1-D-Ribitylamino-5-aminouracil + 3-4-dihydroxy-2-butanone4-phosphate ⇌ 2 H2O + Phosphate + H+ + 6-7-Dimethyl-8--1-D-ribityllumazine  (cytosol)

3. ATP:FMN adenylyltransferase, EC 2.7.7.2
   ATP + FMN → PPi + FAD  (cytosol)

4. Riboflavin-5-phosphate phosphohydrolase (acid optimum), EC 3.1.3.2
   H2O + FMN → Phosphate + H+ + Riboflavin  (cytosol)

5. ATP:riboflavin 5'-phosphotransferase, EC 2.7.1.26
   ATP + Riboflavin → ADP + FMN  (cytosol)